Pathway: Mismatch repair - Paenarthrobacter ilicis
KEGG pathway pil03430
Organism: Paenarthrobacter ilicis (Prokaryotes > Bacteria > Actinomycetota > Paenarthrobacter)
Projected from a reference pathway through KEGG orthologs, so not all of it need apply to this organism.
Only part of this genome's gene assignments is listed here.
Class: Genetic Information Processing > Replication and repair

DNA mismatch repair (MMR) is a highly conserved biological pathway that plays a key role in maintaining genomic stability. MMR corrects DNA mismatches generated during DNA replication, thereby preventing mutations from becoming permanent in dividing cells. MMR also suppresses homologous recombination and was recently shown to play a role in DNA damage signaling. Defects in MMR are associated with genome-wide instability, predisposition to certain types of cancer including HNPCC, resistance to certain chemotherapeutic agents, and abnormalities in meiosis and sterility in mammalian systems. The Escherichia coli MMR pathway has been extensively studied and is well characterized. In E. coli, the mismatch-activated MutS-MutL-ATP complex licenses MutH to incise the nearest unmethylated GATC sequence. UvrD and an exonuclease generate a gap. This gap is filled by pol III and DNA ligase. The GATC sites are then methylated by Dam. Several human MMR proteins have been identified based on their homology to E. coli MMR proteins. These include human homologs of MutS and MutL. Although E. coli MutS and MutL proteins are homodimers, human MutS and MutL homologs are heterodimers. The role of hemimethylated dGATC sites as a signal for strand discrimination is not conserved from E. coli to human. Human MMR is presumed to be nick-directed in vivo, and is thought to discriminate daughter and template strands using a strand-specific nick.

Genes:
* dnaE (GMCHHGAN_001504): DNA polymerase III subunit alpha [K02337; EC 2.7.7.7]
* dnaN (GMCHHGAN_000002): DNA polymerase III subunit beta [K02338; EC 2.7.7.7]
